AGORA2 Citrobacter sp KTE151: Others
Organism: Citrobacter sp KTE151
5 reactions and 6 genes.

1. Carnityl-CoA dehydratse (CRNCDH), EC 4.2.1.149
   L-Carnitinyl-CoA <-> crotonobetainyl-CoA + Water  (cytosol)
   Genes: WC7_RS22005

2. 2,3-dihydroxybenzoate adenylate synthase (DHBS), EC 2.7.7.58
   2,3-Dihydroxybenzoate + ATP + proton -> (2,3-Dihydroxybenzoyl)adenylate + Diphosphate  (cytosol)
   Genes: WC7_RS19015

3. NADPH protein-disulfide oxidoreductase (PRODTHLOX)
   Nicotinamide adenine dinucleotide phosphate + Protein dithiol <-> proton + Nicotinamide adenine dinucleotide phosphate - reduced + Protein disulfide  (cytosol)
   Genes: WC7_RS23520

4. Tricarballylate oxidase (TCBO)
   Ubiquinone-8 + Tricarballylate -> cis-Aconitate + Ubiquinol-8  (cytosol)
   Genes: WC7_RS18595 and WC7_RS18600

5. Peptide-methionine thioredoxin-disulfide S-oxidoreductase (TRDOXOX)
   Water + Peptide-L-methionine + Oxidized thioredoxin <-> Peptide-L-methionine (R)-S-oxide + Reduced thioredoxin  (cytosol)
   Genes: WC7_RS15505

Genes: WC7_RS22005, WC7_RS19015, WC7_RS23520, WC7_RS18595, WC7_RS18600, WC7_RS15505